XMP biosynthesis via de novo pathway in Eikenella corrodens CC92I

Class: Purine metabolism. Proteins placed by automatic annotation (unreviewed entries).

Sub-pathway: XMP from IMP
Step 1 of 1: IMP dehydrogenase (EC 1.1.1.205). Genes: guaB (HMPREF1177_00124, V7IHW9)
  IMP + NAD(+) + H2O = XMP + NADH + H(+) [RHEA:11708]
